Regulon: Lus10017049.g targets
Species: Linum usitatissimum
Database: PlantRegMap
Method: promoter scan with the factor's binding motif, no further support

Genes with the motif in their promoter (1372):
Lus10000021.g, Lus10000090.g, Lus10000107.g, Lus10000202.g, Lus10000223.g, Lus10000250.g, Lus10000268.g, Lus10000286.g, Lus10000288.g, Lus10000291.g, Lus10000304.g, Lus10000389.g, Lus10000444.g, Lus10000445.g, Lus10000562.g, Lus10000577.g, Lus10000595.g, Lus10000598.g, Lus10000633.g, Lus10000637.g, Lus10000659.g, Lus10000688.g, Lus10000692.g, Lus10000704.g, Lus10000722.g,
Lus10000723.g, Lus10000774.g, Lus10000856.g, Lus10000891.g, Lus10000909.g, Lus10000918.g, Lus10000965.g, Lus10000966.g, Lus10001043.g, Lus10001061.g, Lus10001110.g, Lus10001113.g, Lus10001120.g, Lus10001143.g, Lus10001177.g, Lus10001265.g, Lus10001294.g, Lus10001299.g, Lus10001369.g, Lus10001455.g, Lus10001556.g, Lus10001570.g, Lus10001596.g, Lus10001606.g, Lus10001621.g,
Lus10001632.g, Lus10001654.g, Lus10001740.g, Lus10001751.g, Lus10001832.g, Lus10001852.g, Lus10001878.g, Lus10001886.g, Lus10002068.g, Lus10002163.g, Lus10002188.g, Lus10002242.g, Lus10002267.g, Lus10002307.g, Lus10002309.g, Lus10002315.g, Lus10002321.g, Lus10002347.g, Lus10002356.g, Lus10002358.g, Lus10002372.g, Lus10002383.g, Lus10002384.g, Lus10002386.g, Lus10002394.g,
Lus10002395.g, Lus10002407.g, Lus10002495.g, Lus10002561.g, Lus10002591.g, Lus10002596.g, Lus10002640.g, Lus10002669.g, Lus10002752.g, Lus10002756.g, Lus10002766.g, Lus10002776.g, Lus10002798.g, Lus10002821.g, Lus10002842.g, Lus10002850.g, Lus10002903.g, Lus10002916.g, Lus10002936.g, Lus10002952.g, Lus10002964.g, Lus10002986.g, Lus10003046.g, Lus10003104.g, Lus10003123.g,
Lus10003145.g, Lus10003149.g, Lus10003157.g, Lus10003158.g, Lus10003174.g, Lus10003211.g, Lus10003220.g, Lus10003237.g, Lus10003330.g, Lus10003379.g, Lus10003388.g, Lus10003399.g, Lus10003421.g, Lus10003477.g, Lus10003514.g, Lus10003574.g, Lus10003590.g, Lus10003619.g, Lus10003688.g, Lus10003712.g, Lus10003717.g, Lus10003742.g, Lus10003878.g, Lus10003887.g, Lus10003944.g,
Lus10003952.g, Lus10003984.g, Lus10003989.g, Lus10003994.g, Lus10004008.g, Lus10004026.g, Lus10004064.g, Lus10004069.g, Lus10004090.g, Lus10004156.g, Lus10004198.g, Lus10004199.g, Lus10004227.g, Lus10004233.g, Lus10004234.g, Lus10004238.g, Lus10004284.g, Lus10004387.g, Lus10004390.g, Lus10004429.g, Lus10004536.g, Lus10004548.g, Lus10004549.g, Lus10004593.g, Lus10004598.g,
Lus10004617.g, Lus10004621.g, Lus10004649.g, Lus10004670.g, Lus10004703.g, Lus10004740.g, Lus10004814.g, Lus10004818.g, Lus10004824.g, Lus10004866.g, Lus10004878.g, Lus10004954.g, Lus10004968.g, Lus10004988.g, Lus10005066.g, Lus10005067.g, Lus10005069.g, Lus10005112.g, Lus10005207.g, Lus10005269.g, Lus10005273.g, Lus10005352.g, Lus10005388.g, Lus10005419.g, Lus10005435.g,
Lus10005453.g, Lus10005593.g, Lus10005608.g, Lus10005617.g, Lus10005633.g, Lus10005750.g, Lus10005808.g, Lus10005855.g, Lus10005888.g, Lus10005909.g, Lus10005910.g, Lus10005969.g, Lus10006091.g, Lus10006106.g, Lus10006111.g, Lus10006113.g, Lus10006121.g, Lus10006127.g, Lus10006178.g, Lus10006189.g, Lus10006209.g, Lus10006229.g, Lus10006252.g, Lus10006306.g, Lus10006332.g,
Lus10006345.g, Lus10006358.g, Lus10006359.g, Lus10006403.g, Lus10006408.g, Lus10006508.g, Lus10006563.g, Lus10006602.g, Lus10006612.g, Lus10006635.g, Lus10006641.g, Lus10006642.g, Lus10006674.g, Lus10006685.g, Lus10006710.g, Lus10006726.g, Lus10006792.g, Lus10006858.g, Lus10006910.g, Lus10006916.g, Lus10006970.g, Lus10006987.g, Lus10007018.g, Lus10007086.g, Lus10007194.g,
Lus10007266.g, Lus10007313.g, Lus10007315.g, Lus10007319.g, Lus10007331.g, Lus10007332.g, Lus10007419.g, Lus10007544.g, Lus10007603.g, Lus10007625.g, Lus10007627.g, Lus10007637.g, Lus10007640.g, Lus10007703.g, Lus10007735.g, Lus10007744.g, Lus10007745.g, Lus10007769.g, Lus10007790.g, Lus10007791.g, Lus10007801.g, Lus10007888.g, Lus10007904.g, Lus10007938.g, Lus10007945.g,
Lus10007955.g, Lus10007956.g, Lus10008055.g, Lus10008086.g, Lus10008087.g, Lus10008090.g, Lus10008157.g, Lus10008177.g, Lus10008193.g, Lus10008237.g, Lus10008279.g, Lus10008335.g, Lus10008365.g, Lus10008475.g, Lus10008492.g, Lus10008499.g, Lus10008508.g, Lus10008509.g, Lus10008527.g, Lus10008537.g, Lus10008594.g, Lus10008633.g, Lus10008638.g, Lus10008698.g, Lus10008703.g,
Lus10008856.g, Lus10008910.g, Lus10008980.g, Lus10009088.g, Lus10009090.g, Lus10009104.g, Lus10009118.g, Lus10009121.g, Lus10009141.g, Lus10009149.g, Lus10009152.g, Lus10009172.g, Lus10009204.g, Lus10009266.g, Lus10009285.g, Lus10009292.g, Lus10009359.g, Lus10009366.g, Lus10009394.g, Lus10009412.g, Lus10009424.g, Lus10009505.g, Lus10009540.g, Lus10009575.g, Lus10009618.g,
Lus10009643.g, Lus10009667.g, Lus10009678.g, Lus10009717.g, Lus10009751.g, Lus10009791.g, Lus10009798.g, Lus10009808.g, Lus10009854.g, Lus10009876.g, Lus10009877.g, Lus10009884.g, Lus10009924.g, Lus10009993.g, Lus10010082.g, Lus10010136.g, Lus10010148.g, Lus10010196.g, Lus10010197.g, Lus10010200.g, Lus10010213.g, Lus10010224.g, Lus10010272.g, Lus10010274.g, Lus10010297.g,
Lus10010316.g, Lus10010322.g, Lus10010371.g, Lus10010474.g, Lus10010509.g, Lus10010560.g, Lus10010561.g, Lus10010565.g, Lus10010632.g, Lus10010662.g, Lus10010680.g, Lus10010682.g, Lus10010737.g, Lus10010754.g, Lus10010828.g, Lus10010878.g, Lus10010923.g, Lus10010924.g, Lus10010943.g, Lus10010945.g, Lus10010983.g, Lus10011002.g, Lus10011022.g, Lus10011083.g, Lus10011102.g,
Lus10011185.g, Lus10011313.g, Lus10011416.g, Lus10011424.g, Lus10011499.g, Lus10011516.g, Lus10011520.g, Lus10011550.g, Lus10011555.g, Lus10011582.g, Lus10011710.g, Lus10011723.g, Lus10011817.g, Lus10011819.g, Lus10011871.g, Lus10011929.g, Lus10011941.g, Lus10012000.g, Lus10012009.g, Lus10012013.g, Lus10012014.g, Lus10012025.g, Lus10012033.g, Lus10012034.g, Lus10012035.g,
Lus10012036.g, Lus10012049.g, Lus10012055.g, Lus10012191.g, Lus10012215.g, Lus10012264.g, Lus10012294.g, Lus10012314.g, Lus10012355.g, Lus10012428.g, Lus10012448.g, Lus10012458.g, Lus10012548.g, Lus10012579.g, Lus10012580.g, Lus10012652.g, Lus10012655.g, Lus10012695.g, Lus10012704.g, Lus10012751.g, Lus10012776.g, Lus10012808.g, Lus10012833.g, Lus10012846.g, Lus10012921.g,
Lus10012999.g, Lus10013001.g, Lus10013035.g, Lus10013048.g, Lus10013049.g, Lus10013053.g, Lus10013097.g, Lus10013115.g, Lus10013119.g, Lus10013147.g, Lus10013200.g, Lus10013206.g, Lus10013207.g, Lus10013257.g, Lus10013272.g, Lus10013297.g, Lus10013310.g, Lus10013336.g, Lus10013337.g, Lus10013403.g, Lus10013409.g, Lus10013435.g, Lus10013479.g, Lus10013488.g, Lus10013489.g,
Lus10013558.g, Lus10013609.g, Lus10013669.g, Lus10013727.g, Lus10013774.g, Lus10013833.g, Lus10013864.g, Lus10013887.g, Lus10013915.g, Lus10013946.g, Lus10013947.g, Lus10013949.g, Lus10013965.g, Lus10013969.g, Lus10014016.g, Lus10014022.g, Lus10014026.g, Lus10014093.g, Lus10014126.g, Lus10014135.g, Lus10014155.g, Lus10014172.g, Lus10014175.g, Lus10014176.g, Lus10014183.g,
Lus10014208.g, Lus10014224.g, Lus10014259.g, Lus10014294.g, Lus10014313.g, Lus10014314.g, Lus10014325.g, Lus10014327.g, Lus10014396.g, Lus10014456.g, Lus10014537.g, Lus10014578.g, Lus10014584.g, Lus10014614.g, Lus10014680.g, Lus10014682.g, Lus10014691.g, Lus10014717.g, Lus10014751.g, Lus10014759.g, Lus10014831.g, Lus10014846.g, Lus10014866.g, Lus10014875.g, Lus10014911.g,
Lus10014913.g, Lus10014916.g, Lus10014937.g, Lus10014947.g, Lus10014962.g, Lus10014989.g, Lus10014993.g, Lus10014999.g, Lus10015058.g, Lus10015070.g, Lus10015078.g, Lus10015104.g, Lus10015178.g, Lus10015191.g, Lus10015206.g, Lus10015208.g, Lus10015235.g, Lus10015238.g, Lus10015296.g, Lus10015384.g, Lus10015394.g, Lus10015426.g, Lus10015455.g, Lus10015462.g, Lus10015468.g,
Lus10015504.g, Lus10015583.g, Lus10015603.g, Lus10015746.g, Lus10015763.g, Lus10015771.g, Lus10015792.g, Lus10015865.g, Lus10015980.g, Lus10016037.g, Lus10016064.g, Lus10016070.g, Lus10016110.g, Lus10016125.g, Lus10016127.g, Lus10016138.g, Lus10016190.g, Lus10016205.g, Lus10016220.g, Lus10016224.g, Lus10016234.g, Lus10016266.g, Lus10016270.g, Lus10016322.g, Lus10016336.g,
Lus10016343.g, Lus10016355.g, Lus10016483.g, Lus10016517.g, Lus10016547.g, Lus10016570.g, Lus10016574.g, Lus10016575.g, Lus10016589.g, Lus10016616.g, Lus10016630.g, Lus10016695.g, Lus10016730.g, Lus10016734.g, Lus10016781.g, Lus10016789.g, Lus10016799.g, Lus10016822.g, Lus10016846.g, Lus10016850.g, Lus10016851.g, Lus10016855.g, Lus10016872.g, Lus10016885.g, Lus10016949.g,
Lus10016966.g, Lus10016988.g, Lus10017022.g, Lus10017063.g, Lus10017118.g, Lus10017231.g, Lus10017258.g, Lus10017317.g, Lus10017341.g, Lus10017393.g, Lus10017401.g, Lus10017436.g, Lus10017460.g, Lus10017539.g, Lus10017568.g, Lus10017673.g, Lus10017708.g, Lus10017768.g, Lus10017790.g, Lus10017802.g, Lus10017809.g, Lus10017815.g, Lus10017828.g, Lus10017830.g, Lus10017871.g,
Lus10017885.g, Lus10017927.g, Lus10017977.g, Lus10017997.g, Lus10017998.g, Lus10018043.g, Lus10018112.g, Lus10018116.g, Lus10018142.g, Lus10018216.g, Lus10018238.g, Lus10018268.g, Lus10018335.g, Lus10018342.g, Lus10018381.g, Lus10018385.g, Lus10018416.g, Lus10018421.g, Lus10018423.g, Lus10018427.g, Lus10018484.g, Lus10018488.g, Lus10018503.g, Lus10018535.g, Lus10018541.g,
Lus10018579.g, Lus10018608.g, Lus10018621.g, Lus10018623.g, Lus10018636.g, Lus10018676.g, Lus10018677.g, Lus10018688.g, Lus10018769.g, Lus10018828.g, Lus10018831.g, Lus10018876.g, Lus10018885.g, Lus10018931.g, Lus10018942.g, Lus10019001.g, Lus10019017.g, Lus10019019.g, Lus10019093.g, Lus10019193.g, Lus10019209.g, Lus10019242.g, Lus10019270.g, Lus10019286.g, Lus10019295.g,
Lus10019304.g, Lus10019455.g, Lus10019472.g, Lus10019595.g, Lus10019631.g, Lus10019644.g, Lus10019671.g, Lus10019748.g, Lus10019771.g, Lus10019792.g, Lus10019793.g, Lus10019804.g, Lus10019821.g, Lus10019822.g, Lus10019895.g, Lus10019901.g, Lus10019902.g, Lus10019914.g, Lus10019919.g, Lus10019923.g, Lus10019934.g, Lus10019936.g, Lus10019939.g, Lus10020071.g, Lus10020103.g,
Lus10020157.g, Lus10020228.g, Lus10020487.g, Lus10020521.g, Lus10020558.g, Lus10020607.g, Lus10020622.g, Lus10020661.g, Lus10020672.g, Lus10020801.g, Lus10020802.g, Lus10020928.g, Lus10021020.g, Lus10021032.g, Lus10021033.g, Lus10021044.g, Lus10021062.g, Lus10021077.g, Lus10021080.g, Lus10021160.g, Lus10021183.g, Lus10021242.g, Lus10021273.g, Lus10021309.g, Lus10021345.g,
Lus10021359.g, Lus10021380.g, Lus10021390.g, Lus10021398.g, Lus10021401.g, Lus10021408.g, Lus10021436.g, Lus10021437.g, Lus10021438.g, Lus10021472.g, Lus10021473.g, Lus10021508.g, Lus10021512.g, Lus10021515.g, Lus10021518.g, Lus10021606.g, Lus10021632.g, Lus10021698.g, Lus10021719.g, Lus10021721.g, Lus10021731.g, Lus10021794.g, Lus10021820.g, Lus10021902.g, Lus10022024.g,
Lus10022085.g, Lus10022106.g, Lus10022222.g, Lus10022270.g, Lus10022322.g, Lus10022323.g, Lus10022324.g, Lus10022382.g, Lus10022383.g, Lus10022394.g, Lus10022398.g, Lus10022400.g, Lus10022418.g, Lus10022428.g, Lus10022429.g, Lus10022478.g, Lus10022496.g, Lus10022514.g, Lus10022522.g, Lus10022533.g, Lus10022616.g, Lus10022632.g, Lus10022679.g, Lus10022687.g, Lus10022688.g,
Lus10022706.g, Lus10022730.g, Lus10022750.g, Lus10022754.g, Lus10022764.g, Lus10022829.g, Lus10022918.g, Lus10022935.g, Lus10022967.g, Lus10022985.g, Lus10023001.g, Lus10023005.g, Lus10023149.g, Lus10023153.g, Lus10023154.g, Lus10023181.g, Lus10023198.g, Lus10023218.g, Lus10023277.g, Lus10023317.g, Lus10023319.g, Lus10023321.g, Lus10023369.g, Lus10023489.g, Lus10023499.g,
Lus10023509.g, Lus10023562.g, Lus10023573.g, Lus10023577.g, Lus10023580.g, Lus10023634.g, Lus10023644.g, Lus10023664.g, Lus10023685.g, Lus10023699.g, Lus10023713.g, Lus10023761.g, Lus10023819.g, Lus10023820.g, Lus10023833.g, Lus10023836.g, Lus10023899.g, Lus10023938.g, Lus10023989.g, Lus10023990.g, Lus10024013.g, Lus10024017.g, Lus10024038.g, Lus10024170.g, Lus10024174.g,
Lus10024289.g, Lus10024298.g, Lus10024303.g, Lus10024353.g, Lus10024357.g, Lus10024381.g, Lus10024438.g, Lus10024494.g, Lus10024498.g, Lus10024560.g, Lus10024566.g, Lus10024572.g, Lus10024644.g, Lus10024788.g, Lus10024874.g, Lus10024890.g, Lus10024901.g, Lus10024998.g, Lus10025007.g, Lus10025048.g, Lus10025058.g, Lus10025092.g, Lus10025096.g, Lus10025099.g, Lus10025111.g,
Lus10025137.g, Lus10025164.g, Lus10025188.g, Lus10025221.g, Lus10025243.g, Lus10025255.g, Lus10025260.g, Lus10025287.g, Lus10025305.g, Lus10025311.g, Lus10025433.g, Lus10025453.g, Lus10025483.g, Lus10025502.g, Lus10025504.g, Lus10025519.g, Lus10025520.g, Lus10025560.g, Lus10025584.g, Lus10025596.g, Lus10025676.g, Lus10025732.g, Lus10025734.g, Lus10025798.g, Lus10025827.g,
Lus10025963.g, Lus10025994.g, Lus10026019.g, Lus10026022.g, Lus10026035.g, Lus10026077.g, Lus10026078.g, Lus10026082.g, Lus10026089.g, Lus10026092.g, Lus10026103.g, Lus10026116.g, Lus10026247.g, Lus10026260.g, Lus10026337.g, Lus10026410.g, Lus10026429.g, Lus10026458.g, Lus10026484.g, Lus10026489.g, Lus10026493.g, Lus10026504.g, Lus10026505.g, Lus10026507.g, Lus10026547.g,
Lus10026600.g, Lus10026621.g, Lus10026694.g, Lus10026698.g, Lus10026717.g, Lus10026718.g, Lus10026735.g, Lus10026736.g, Lus10026760.g, Lus10026761.g, Lus10026799.g, Lus10026855.g, Lus10026880.g, Lus10026888.g, Lus10026897.g, Lus10026907.g, Lus10026986.g, Lus10027089.g, Lus10027151.g, Lus10027161.g, Lus10027162.g, Lus10027201.g, Lus10027224.g, Lus10027299.g, Lus10027310.g,
Lus10027311.g, Lus10027325.g, Lus10027348.g, Lus10027349.g, Lus10027365.g, Lus10027436.g, Lus10027457.g, Lus10027478.g, Lus10027481.g, Lus10027498.g, Lus10027507.g, Lus10027538.g, Lus10027542.g, Lus10027639.g, Lus10027665.g, Lus10027716.g, Lus10027728.g, Lus10027775.g, Lus10027786.g, Lus10027815.g, Lus10027826.g, Lus10027839.g, Lus10027842.g, Lus10027871.g, Lus10027891.g,
Lus10027894.g, Lus10027895.g, Lus10027903.g, Lus10027909.g, Lus10027944.g, Lus10027963.g, Lus10027979.g, Lus10028001.g, Lus10028011.g, Lus10028035.g, Lus10028038.g, Lus10028050.g, Lus10028073.g, Lus10028214.g, Lus10028266.g, Lus10028289.g, Lus10028321.g, Lus10028342.g, Lus10028343.g, Lus10028345.g, Lus10028365.g, Lus10028371.g, Lus10028389.g, Lus10028390.g, Lus10028408.g,
Lus10028409.g, Lus10028423.g, Lus10028469.g, Lus10028471.g, Lus10028493.g, Lus10028495.g, Lus10028503.g, Lus10028544.g, Lus10028545.g, Lus10028560.g, Lus10028580.g, Lus10028627.g, Lus10028633.g, Lus10028645.g, Lus10028790.g, Lus10029004.g, Lus10029015.g, Lus10029113.g, Lus10029123.g, Lus10029126.g, Lus10029144.g, Lus10029262.g, Lus10029270.g, Lus10029310.g, Lus10029318.g,
Lus10029322.g, Lus10029402.g, Lus10029403.g, Lus10029432.g, Lus10029448.g, Lus10029512.g, Lus10029513.g, Lus10029531.g, Lus10029532.g, Lus10029569.g, Lus10029576.g, Lus10029587.g, Lus10029588.g, Lus10029601.g, Lus10029606.g, Lus10029657.g, Lus10029678.g, Lus10029692.g, Lus10029693.g, Lus10029717.g, Lus10029805.g, Lus10029810.g, Lus10029873.g, Lus10029883.g, Lus10029885.g,
Lus10029954.g, Lus10029983.g, Lus10029984.g, Lus10030012.g, Lus10030044.g, Lus10030188.g, Lus10030241.g, Lus10030273.g, Lus10030274.g, Lus10030334.g, Lus10030482.g, Lus10030498.g, Lus10030528.g, Lus10030724.g, Lus10030768.g, Lus10030778.g, Lus10030795.g, Lus10030812.g, Lus10030815.g, Lus10030823.g, Lus10030959.g, Lus10031000.g, Lus10031011.g, Lus10031030.g, Lus10031058.g,
Lus10031105.g, Lus10031121.g, Lus10031138.g, Lus10031154.g, Lus10031289.g, Lus10031298.g, Lus10031299.g, Lus10031300.g, Lus10031306.g, Lus10031308.g, Lus10031309.g, Lus10031311.g, Lus10031366.g, Lus10031371.g, Lus10031377.g, Lus10031384.g, Lus10031409.g, Lus10031410.g, Lus10031454.g, Lus10031490.g, Lus10031493.g, Lus10031500.g, Lus10031522.g, Lus10031571.g, Lus10031572.g,
Lus10031586.g, Lus10031654.g, Lus10031684.g, Lus10031686.g, Lus10031700.g, Lus10031717.g, Lus10031735.g, Lus10031810.g, Lus10031824.g, Lus10031827.g, Lus10031859.g, Lus10031865.g, Lus10031869.g, Lus10031870.g, Lus10031873.g, Lus10031876.g, Lus10031877.g, Lus10031879.g, Lus10031932.g, Lus10032060.g, Lus10032061.g, Lus10032070.g, Lus10032100.g, Lus10032106.g, Lus10032108.g,
Lus10032121.g, Lus10032145.g, Lus10032173.g, Lus10032204.g, Lus10032416.g, Lus10032459.g, Lus10032481.g, Lus10032490.g, Lus10032529.g, Lus10032611.g, Lus10032616.g, Lus10032633.g, Lus10032641.g, Lus10032656.g, Lus10032705.g, Lus10032831.g, Lus10032873.g, Lus10032946.g, Lus10032951.g, Lus10033022.g, Lus10033134.g, Lus10033135.g, Lus10033142.g, Lus10033175.g, Lus10033245.g,
Lus10033246.g, Lus10033306.g, Lus10033391.g, Lus10033407.g, Lus10033408.g, Lus10033449.g, Lus10033482.g, Lus10033636.g, Lus10033648.g, Lus10033652.g, Lus10033664.g, Lus10033665.g, Lus10033715.g, Lus10033726.g, Lus10033727.g, Lus10033755.g, Lus10033862.g, Lus10033967.g, Lus10034024.g, Lus10034057.g, Lus10034081.g, Lus10034100.g, Lus10034124.g, Lus10034164.g, Lus10034235.g,
Lus10034248.g, Lus10034259.g, Lus10034461.g, Lus10034487.g, Lus10034531.g, Lus10034536.g, Lus10034540.g, Lus10034590.g, Lus10034619.g, Lus10034662.g, Lus10034699.g, Lus10034722.g, Lus10034786.g, Lus10034873.g, Lus10034874.g, Lus10034885.g, Lus10034954.g, Lus10034965.g, Lus10035016.g, Lus10035042.g, Lus10035051.g, Lus10035076.g, Lus10035089.g, Lus10035145.g, Lus10035226.g,
Lus10035227.g, Lus10035291.g, Lus10035295.g, Lus10035313.g, Lus10035342.g, Lus10035343.g, Lus10035350.g, Lus10035351.g, Lus10035360.g, Lus10035398.g, Lus10035409.g, Lus10035420.g, Lus10035446.g, Lus10035447.g, Lus10035512.g, Lus10035522.g, Lus10035572.g, Lus10035593.g, Lus10035613.g, Lus10035621.g, Lus10035654.g, Lus10035725.g, Lus10035738.g, Lus10035790.g, Lus10035819.g,
Lus10035841.g, Lus10035917.g, Lus10035928.g, Lus10035991.g, Lus10036012.g, Lus10036080.g, Lus10036087.g, Lus10036106.g, Lus10036204.g, Lus10036233.g, Lus10036250.g, Lus10036335.g, Lus10036337.g, Lus10036339.g, Lus10036340.g, Lus10036366.g, Lus10036376.g, Lus10036426.g, Lus10036453.g, Lus10036474.g, Lus10036533.g, Lus10036550.g, Lus10036579.g, Lus10036602.g, Lus10036624.g,
Lus10036649.g, Lus10036699.g, Lus10036722.g, Lus10036723.g, Lus10036744.g, Lus10036797.g, Lus10036855.g, Lus10036857.g, Lus10036858.g, Lus10036877.g, Lus10036881.g, Lus10036882.g, Lus10036968.g, Lus10037015.g, Lus10037034.g, Lus10037043.g, Lus10037113.g, Lus10037116.g, Lus10037183.g, Lus10037322.g, Lus10037370.g, Lus10037434.g, Lus10037450.g, Lus10037459.g, Lus10037474.g,
Lus10037476.g, Lus10037487.g, Lus10037662.g, Lus10037702.g, Lus10037719.g, Lus10037720.g, Lus10037751.g, Lus10037759.g, Lus10037762.g, Lus10037781.g, Lus10037867.g, Lus10038009.g, Lus10038034.g, Lus10038035.g, Lus10038065.g, Lus10038072.g, Lus10038082.g, Lus10038089.g, Lus10038121.g, Lus10038171.g, Lus10038182.g, Lus10038343.g, Lus10038372.g, Lus10038455.g, Lus10038485.g,
Lus10038490.g, Lus10038528.g, Lus10038561.g, Lus10038602.g, Lus10038727.g, Lus10038737.g, Lus10038804.g, Lus10038805.g, Lus10038821.g, Lus10038847.g, Lus10038866.g, Lus10038869.g, Lus10038934.g, Lus10038941.g, Lus10039005.g, Lus10039014.g, Lus10039015.g, Lus10039023.g, Lus10039037.g, Lus10039131.g, Lus10039142.g, Lus10039152.g, Lus10039157.g, Lus10039217.g, Lus10039232.g,
Lus10039247.g, Lus10039248.g, Lus10039295.g, Lus10039304.g, Lus10039315.g, Lus10039332.g, Lus10039356.g, Lus10039364.g, Lus10039409.g, Lus10039553.g, Lus10039593.g, Lus10039614.g, Lus10039615.g, Lus10039682.g, Lus10039683.g, Lus10039693.g, Lus10039697.g, Lus10039714.g, Lus10039715.g, Lus10039750.g, Lus10039752.g, Lus10039767.g, Lus10039769.g, Lus10039787.g, Lus10039831.g,
Lus10039857.g, Lus10039905.g, Lus10040122.g, Lus10040123.g, Lus10040131.g, Lus10040140.g, Lus10040163.g, Lus10040198.g, Lus10040203.g, Lus10040228.g, Lus10040242.g, Lus10040270.g, Lus10040278.g, Lus10040318.g, Lus10040370.g, Lus10040391.g, Lus10040460.g, Lus10040464.g, Lus10040465.g, Lus10040466.g, Lus10040510.g, Lus10040528.g, Lus10040615.g, Lus10040643.g, Lus10040684.g,
Lus10040689.g, Lus10040695.g, Lus10040716.g, Lus10040736.g, Lus10040906.g, Lus10040939.g, Lus10040955.g, Lus10040967.g, Lus10041004.g, Lus10041031.g, Lus10041072.g, Lus10041195.g, Lus10041247.g, Lus10041336.g, Lus10041351.g, Lus10041395.g, Lus10041449.g, Lus10041565.g, Lus10041707.g, Lus10041711.g, Lus10041722.g, Lus10041726.g, Lus10041727.g, Lus10041741.g, Lus10041746.g,
Lus10041750.g, Lus10041794.g, Lus10041807.g, Lus10041827.g, Lus10041842.g, Lus10041843.g, Lus10041861.g, Lus10041862.g, Lus10041937.g, Lus10041969.g, Lus10042039.g, Lus10042075.g, Lus10042083.g, Lus10042109.g, Lus10042111.g, Lus10042123.g, Lus10042144.g, Lus10042176.g, Lus10042217.g, Lus10042241.g, Lus10042242.g, Lus10042245.g, Lus10042314.g, Lus10042317.g, Lus10042398.g,
Lus10042461.g, Lus10042528.g, Lus10042534.g, Lus10042558.g, Lus10042566.g, Lus10042623.g, Lus10042631.g, Lus10042698.g, Lus10042731.g, Lus10042829.g, Lus10042910.g, Lus10042918.g, Lus10043061.g, Lus10043139.g, Lus10043210.g, Lus10043222.g, Lus10043260.g, Lus10043378.g, Lus10043428.g, Lus10043445.g, Lus10043455.g, Lus10043476.g
